Propanoate degradation in Humitalea rosea

Class: Organic acid metabolism. Proteins placed by automatic annotation (unreviewed entries).

Member: methylisocitrate lyase (EC 4.1.3.30). Genes: C8P66_101271 (A0A2W7IU62)
  (2S,3R)-3-hydroxybutane-1,2,3-tricarboxylate = pyruvate + succinate [RHEA:16809]
